Organism: Sodalis praecaptivus. Proteins placed by automatic annotation (unreviewed entries).

Sub-pathway: KDO(2)-lipid A from CMP-3-deoxy-D-manno-octulosonate and lipid IV(A)
Step 3 of 4: Kdo2-lipid IVA acyltransferase (EC 2.3.1.241). Genes: lpxL (Sant_2494, W0HUU9)
  an alpha-Kdo-(2->4)-alpha-Kdo-(2->6)-lipid IVA + a fatty acyl-[ACP] = an alpha-Kdo-(2->4)-alpha-Kdo-(2->6)-(acyl)-lipid IVA + holo-[ACP] [RHEA:69396]
Step 4 of 4: acyl-Kdo2-lipid IVA acyltransferase (EC 2.3.1.243). Genes: lpxM (Sant_1692, W0HSD5)
  an alpha-Kdo-(2->4)-alpha-Kdo-(2->6)-(acyl)-lipid IVA + a fatty acyl-[ACP] = an alpha-Kdo-(2->4)-alpha-Kdo-(2->6)-lipid A + holo-[ACP] [RHEA:69400]

Not placed at a step:
Other members. Genes: acpP (Sant_2477, W0HYE3)

Pathway: KDO(2)-lipid A biosynthesis (glycolipid biosynthesis) in Sodalis praecaptivus.
